# Ubiquinone and other terpenoid-quinone biosynthesis - Cycloclasticus zancles
KEGG pathway cza00130
Organism: Cycloclasticus zancles (Prokaryotes > Bacteria > other Gammaproteobacteria > Cycloclasticus)
Projected from a reference pathway through KEGG orthologs, so not all of it need apply to this organism.
Class: Metabolism > Metabolism of cofactors and vitamins

Ubiquinone (UQ), also called coenzyme Q, and plastoquinone (PQ) are electron carriers in oxidative phosphorylation and photosynthesis, respectively. The quinoid nucleus of ubiquinone is derived from the shikimate pathway; 4-hydroxybenzoate is directly formed from chorismate in bacteria, while it can be formed from either chorismate or tyrosine in yeast. The following biosynthesis of terpenoid moiety involves reactions of prenylation, decarboxylation, and three hydroxylations alternating with three methylations. The order of these reactions are somewhat different between bacteria and yeast. Phylloquinone (vitamin K1), menaquinone (vitamin K2), and tocopherol (vitamin E) are fat-soluble vitamins. Phylloquinone is a compound present in all photosynthetic plants serving as a cofactor for photosystem I-mediated electron transport. Menaquinone is an obligatory component of the electron-transfer pathway in bacteria.

Ubiquinone biosynthesis, prokaryotes, chorismate (+ polyprenyl-PP) => ubiquinol (module M00117, partly present)
Step 1: Chorismate <=> 4-Hydroxybenzoate. 4-Hydroxybenzoate + Pyruvate <=> Chorismate (R01302, EC 4.1.3.40). Catalysed by chorismate lyase: ubiC (CYCME_0626).
Step 2: 4-Hydroxybenzoate + all-trans-Polyprenyl diphosphate => 4-Hydroxy-3-polyprenylbenzoate. all-trans-Polyprenyl diphosphate + 4-Hydroxybenzoate <=> 4-Hydroxy-3-polyprenylbenzoate + Diphosphate (R05000, EC 2.5.1.39). Catalysed by 4-hydroxybenzoate polyprenyltransferase: ubiA (CYCME_0627).
Step 3: 4-Hydroxy-3-polyprenylbenzoate => 2-Polyprenylphenol. 2-Polyprenylphenol + CO2 <=> 4-Hydroxy-3-polyprenylbenzoate (R04985, EC 4.1.1.98). Catalysed by 4-hydroxy-3-polyprenylbenzoate decarboxylase: CYCME_0338.
Step 4: 2-Polyprenylphenol => 2-Polyprenyl-6-hydroxyphenol. 2-Polyprenylphenol + NADPH + H+ + Oxygen <=> 2-Polyprenyl-6-hydroxyphenol + NADP+ + H2O (R08768, EC 1.14.13.240). Catalysed by 2-polyprenylphenol 6-hydroxylase: CYCME_0478.
Step 5: 2-Polyprenyl-6-hydroxyphenol => 2-Polyprenyl-6-methoxyphenol. 2-Polyprenyl-6-hydroxyphenol + S-Adenosyl-L-methionine <=> 2-Polyprenyl-6-methoxyphenol + S-Adenosyl-L-homocysteine (R08769, EC 2.1.1.222). Catalysed by 2-polyprenyl-6-hydroxyphenyl methylase / 3-demethylubiquinone-9 3-methyltransferase: ubiG (CYCME_1171).
Step 6: 2-Polyprenyl-6-methoxyphenol => 2-Methoxy-6-all-trans-polyprenyl-1,4-benzoquinol. 2-Polyprenyl-6-methoxyphenol + Oxygen <=> 2-Methoxy-6-all-trans-polyprenyl-1,4-benzoquinol + H2O (R12658, EC 1.14.13.-). Catalysed by 2-octaprenyl-6-methoxyphenol hydroxylase: CYCME_0477.
Step 7: 2-Methoxy-6-all-trans-polyprenyl-1,4-benzoquinol => 5-Methoxy-2-methyl-3-(all-trans-polyprenyl)benzene-1,4-diol. S-Adenosyl-L-methionine + 2-Methoxy-6-all-trans-polyprenyl-1,4-benzoquinol <=> S-Adenosyl-L-homocysteine + 5-Methoxy-2-methyl-3-(all-trans-polyprenyl)benzene-1,4-diol (R09737, EC 2.1.1.201). Catalysed by demethylmenaquinone methyltransferase / 2-methoxy-6-polyprenyl-1,4-benzoquinol methylase: CYCME_0362.
Step 8: 5-Methoxy-2-methyl-3-(all-trans-polyprenyl)benzene-1,4-diol => 3-Demethylubiquinol. 5-Methoxy-2-methyl-3-(all-trans-polyprenyl)benzene-1,4-diol + Reduced acceptor + Oxygen <=> 3-Demethylubiquinol + Acceptor + H2O (R12067, EC 1.14.99.60). Catalysed by 3-demethoxyubiquinol 3-hydroxylase: CYCME_0431.
Step 9: 3-Demethylubiquinol => Ubiquinol. S-Adenosyl-L-methionine + 3-Demethylubiquinol <=> S-Adenosyl-L-homocysteine + Ubiquinol (R12657, EC 2.1.1.64). Catalysed by 2-polyprenyl-6-hydroxyphenyl methylase / 3-demethylubiquinone-9 3-methyltransferase: ubiG.

Further reactions
- 1,4-Dihydroxy-2-naphthoate + all-trans-Polyprenyl diphosphate => Demethylmenaquinol. all-trans-Polyprenyl diphosphate + 1,4-Dihydroxy-2-naphthoate <=> Demethylmenaquinol + Diphosphate + CO2 (R10757, EC 2.5.1.74). Catalysed by 1,4-dihydroxy-2-naphthoate polyprenyltransferase: CYCME_0241.
- Demethylmenaquinol => Menaquinol. Demethylmenaquinol + S-Adenosyl-L-methionine <=> Menaquinol + S-Adenosyl-L-homocysteine (R09736, EC 2.1.1.163). Catalysed by demethylmenaquinone methyltransferase / 2-methoxy-6-polyprenyl-1,4-benzoquinol methylase: CYCME_0362.
- Phylloquinone => Phylloquinol. Phylloquinone + NADH + H+ <=> Phylloquinol + NAD+ (R03816, EC 1.6.5.2). Catalysed by NAD(P)H dehydrogenase (quinone): wrbA (CYCME_0178).
- Links 2-Polyprenyl-3-methyl-6-methoxy-1,4-benzoquinone and 2-Polyprenyl-3-methyl-5-hydroxy-6-methoxy-1,4-benzoquinone. 2-Polyprenyl-3-methyl-6-methoxy-1,4-benzoquinone + Reduced acceptor + Oxygen <=> 2-Polyprenyl-3-methyl-5-hydroxy-6-methoxy-1,4-benzoquinone + Acceptor + H2O (R08775, EC 1.14.13.-). Catalysed by 3-demethoxyubiquinol 3-hydroxylase: CYCME_0431.
- Menaquinone => Menaquinol. Menaquinone + H+ + NADH <=> Menaquinol + NAD+ (R02964, EC 1.6.5.2). Catalysed by NAD(P)H dehydrogenase (quinone): wrbA.
- 2-Polyprenyl-6-methoxyphenol + Oxygen <=> 2-Polyprenyl-6-methoxy-1,4-benzoquinone + H2O (R08773, EC 1.14.13.-). Catalysed by 2-octaprenyl-6-methoxyphenol hydroxylase: CYCME_0477.
- 2-Polyprenyl-6-methoxy-1,4-benzoquinone + S-Adenosyl-L-methionine <=> 2-Polyprenyl-3-methyl-6-methoxy-1,4-benzoquinone + S-Adenosyl-L-homocysteine (R08774). Catalysed by demethylmenaquinone methyltransferase / 2-methoxy-6-polyprenyl-1,4-benzoquinol methylase: CYCME_0362.
